MapMan bin: Photosynthesis > photophosphorylation > photosystem I > LHC-I complex > component LHCa4
Species: Eucalyptus grandis
Database: MapMan bin assignment (PLAZA 5.0)
Identifier: 1.1.4.1.4
Parent bin: Photosynthesis > photophosphorylation > photosystem I > LHC-I complex

Genes assigned to this bin (1):
- LOC104419910 (chlorophyll a-b binding protein 4, chloroplastic)
